Galactose metabolism in Altererythrobacter troitsensis JCM 17037
Subsystem of EMBL GEMs Altererythrobacter troitsensis JCM 17037, a genome-scale metabolic model of Altererythrobacter troitsensis JCM 17037. It holds 3 reactions.
The model file names no subsystems; reactions are grouped by the subsystem or pathway that their identifiers have in BiGG, VMH, KEGG or MetaCyc, so a group may be only a fragment of its pathway.

1. Galactose 1 phosphate uridylyltransferase (GALT), EC 2.7.7.64
   Alpha-D-Galactose 1-phosphate + H+ + UTP <-> Diphosphate + UDPgalactose  (cytosol)

2. Beta-glucuronidase (tryptophanyl) (GLCAASE3)
   H2O + Tryptophanyl-beta-D-glucuronide -> D-Glucuronate + H+ + L-Tryptophan  (cytosol)

3. Glucuronosyltransferase (tryptophanyl) (GLCURT)
   L-Tryptophan + UDP-D-glucuronate <-> UDP + Tryptophanyl-beta-D-glucuronide  (cytosol)